A KEGG organism pathway
Organism: Talaromyces marneffei (Eukaryotes > Fungi > Ascomycetes > Eurotiomycetes)
Derived from the reference map by orthology, which does not show that the pathway is active here.

Reaction sequence 1
1) L-Glutamate => gamma-L-Glutamyl-L-cysteine. ATP + L-Glutamate + L-Cysteine <=> ADP + Orthophosphate + gamma-L-Glutamyl-L-cysteine (R00894, EC 6.3.2.2). Catalysed by glutamate---cysteine ligase catalytic subunit: EYB26_000358; glutamate---cysteine ligase regulatory subunit: EYB26_000615.
2) gamma-L-Glutamyl-L-cysteine => Glutathione. ATP + gamma-L-Glutamyl-L-cysteine + Glycine <=> ADP + Orthophosphate + Glutathione (R00497, EC 6.3.2.3). Catalysed by glutathione synthase: EYB26_001484, EYB26_004515.

Further reactions
* 5-Oxoproline => L-Glutamate. ATP + 5-Oxoproline + 2 H2O <=> ADP + Orthophosphate + L-Glutamate (R00251, EC 3.5.2.9). Catalysed by 5-oxoprolinase (ATP-hydrolysing): EYB26_004831, EYB26_005629, EYB26_006502, EYB26_007604.
* NADPH + Glutathione disulfide => NADP+ + Glutathione. 2 Glutathione + NADP+ <=> Glutathione disulfide + NADPH + H+ (R00115, EC 1.8.1.7). Catalysed by glutathione reductase (NADPH): EYB26_002786.
* Glutathione => Cys-Gly + L-Glutamate. Glutathione + H2O <=> Cys-Gly + L-Glutamate (R00494, EC 3.4.19.13). Catalysed by gamma-glutamyltranspeptidase / glutathione hydrolase: EYB26_004084, EYB26_004942.
* Cys-Gly => Glycine + L-Cysteine. Cys-Gly + H2O <=> L-Cysteine + Glycine (R00899, EC 3.4.13.-). Catalysed by Cys-Gly metallodipeptidase DUG1: EYB26_009116.
* Glutathione + L-Amino acid => (5-L-Glutamyl)-L-amino acid + Cys-Gly. Glutathione + L-Amino acid <=> Cys-Gly + (5-L-Glutamyl)-L-amino acid (R01262, EC 2.3.2.2). Catalysed by gamma-glutamyltranspeptidase / glutathione hydrolase: EYB26_004084, EYB26_004942.
* RX + Glutathione => R-S-Glutathione. RX + Glutathione <=> Halide + R-S-Glutathione (R03522, EC 2.5.1.18). Catalysed by glutathione S-transferase: EYB26_000828, EYB26_002567, EYB26_002635, EYB26_003497, EYB26_003602, EYB26_003791, EYB26_004982, EYB26_006233, EYB26_006264, EYB26_006718, EYB26_007357; prostaglandin-H2 D-isomerase / glutathione transferase: EYB26_000136, EYB26_000316.
* R-S-Glutathione => R-S-Cysteinylglycine + L-Glutamate. R-S-Glutathione + H2O <=> R-S-Cysteinylglycine + L-Glutamate (R03916, EC 2.3.2.2). Catalysed by gamma-glutamyltranspeptidase / glutathione hydrolase: EYB26_004084, EYB26_004942.
* R-S-Cysteinylglycine => S-Substituted L-cysteine + Glycine. R-S-Cysteinylglycine + H2O <=> S-Substituted L-cysteine + Glycine (R04951, EC 3.4.13.-). Catalysed by Cys-Gly metallodipeptidase DUG1: EYB26_009116.
* Glutathione <=> Cys-Gly + 5-Oxoproline (R11861, EC 4.3.2.7). Catalysed by glutathione-specific gamma-glutamylcyclotransferase: EYB26_009791.
* Glutathione => Glutathione disulfide. 2 Glutathione + ROOH <=> Glutathione disulfide + H2O + ROH (R12578, EC 1.11.1.27). Catalysed by glutaredoxin/glutathione-dependent peroxiredoxin: EYB26_007993.
* Tryparedoxin => Tryparedoxin disulfide. 2'-Deoxyribonucleoside diphosphate + Tryparedoxin disulfide + H2O <=> Ribonucleoside diphosphate + Tryparedoxin (R08363, EC 1.17.4.1). Catalysed by ribonucleoside-diphosphate reductase subunit M1: EYB26_001248; ribonucleoside-diphosphate reductase subunit M2: EYB26_005959.
* Trypanothione => Trypanothione disulfide. 2'-Deoxyribonucleoside diphosphate + Trypanothione disulfide + H2O <=> Ribonucleoside diphosphate + Trypanothione (R08364, EC 1.17.4.1). Catalysed by ribonucleoside-diphosphate reductase subunit M1: EYB26_001248; ribonucleoside-diphosphate reductase subunit M2: EYB26_005959.
* NADP+ => NADPH. Isocitrate + NADP+ <=> 2-Oxoglutarate + CO2 + NADPH + H+ (R00267, EC 1.1.1.42). Catalysed by isocitrate dehydrogenase: EYB26_009775.
* NADP+ => NADPH. 6-Phospho-D-gluconate + NADP+ <=> D-Ribulose 5-phosphate + CO2 + NADPH + H+ (R01528, EC 1.1.1.44). Catalysed by 6-phosphogluconate dehydrogenase: EYB26_002621, EYB26_005896.
* NADP+ => NADPH. beta-D-Glucose 6-phosphate + NADP+ <=> D-Glucono-1,5-lactone 6-phosphate + NADPH + H+ (R02736, EC 1.1.1.363, 1.1.1.49). Catalysed by glucose-6-phosphate 1-dehydrogenase: EYB26_009807.
* L-Ornithine => Putrescine. L-Ornithine <=> Putrescine + CO2 (R00670, EC 4.1.1.17). Catalysed by ornithine decarboxylase: EYB26_007094.
* Putrescine => Spermidine. S-Adenosylmethioninamine + Putrescine <=> 5'-Methylthioadenosine + Spermidine (R01920, EC 2.5.1.16). Catalysed by spermidine synthase: EYB26_002893.
* Cadaverine => Aminopropylcadaverine. S-Adenosylmethioninamine + Cadaverine <=> 5'-Methylthioadenosine + Aminopropylcadaverine (R08359, EC 2.5.1.16). Catalysed by spermidine synthase: EYB26_002893.

This pathway is Glutathione metabolism - Talaromyces marneffei.
KEGG pathway tmf00480
Class: Metabolism > Metabolism of other amino acids

Modules complete in this genome
* Glutathione biosynthesis, glutamate => glutathione (M00118)
